A KEGG organism pathway
Organism: Epargyreus clarus (Eukaryotes > Animals > Insects > Lepidoptera)
Derived from the reference map by orthology, which does not show that the pathway is active here.
Only part of this genome's gene assignments is listed here.

## Genes
* Cdk7 (140749157): cyclin-dependent kinase 7 [K02202; EC 2.7.11.22, 2.7.11.23]
* 140748178: transcription initiation factor TFIID TATA-box-binding protein [K03120]
* Trf (140749569): transcription initiation factor TFIID TATA-box-binding protein [K03120]
* Tbp (140749592): transcription initiation factor TFIID TATA-box-binding protein [K03120]
* TfIIA-S (140742823): transcription initiation factor TFIIA small subunit [K03123]
* TfIIB (140747685): transcription initiation factor TFIIB [K03124]
* Taf12 (140745507): transcription initiation factor TFIID subunit 12 [K03126]
* Taf13 (140750045): transcription initiation factor TFIID subunit 13 [K03127]
* Taf2 (140753109): transcription initiation factor TFIID subunit 2 [K03128]
* Taf4 (140743759): transcription initiation factor TFIID subunit 4-like isoform X1 [K03129]
* wda (140742264): transcription initiation factor TFIID subunit 5 [K03130]
* Taf5 (140747835): transcription initiation factor TFIID subunit 5 [K03130]
* Taf11 (140753694): transcription initiation factor TFIID subunit 11 [K03135]
* TfIIEalpha (140750680): transcription initiation factor TFIIE subunit alpha [K03136]
* TfIIEbeta (140749742): transcription initiation factor TFIIE subunit beta [K03137]
* TfIIFalpha (140747180): transcription initiation factor TFIIF subunit alpha [K03138]
* TfIIFbeta (140748062): transcription initiation factor TFIIF subunit beta [K03139; EC 5.6.2.-]
* Tfb1 (140745535): transcription initiation factor TFIIH subunit 1 [K03141]
* Ssl1 (140757355): transcription initiation factor TFIIH subunit 2 [K03142]
* mrn (140752119): transcription initiation factor TFIIH subunit 4 [K03144]
* hay (140756095): DNA excision repair protein ERCC-3 [K10843; EC 5.6.2.4]
* Xpd (140748882): DNA excision repair protein ERCC-2 [K10844; EC 5.6.2.3]
* Tfb5 (140753827): TFIIH basal transcription factor complex TTD-A subunit [K10845]
* Taf8 (140746105): transcription initiation factor TFIID subunit 8 [K14649]
* Taf3 (140745532): transcription initiation factor TFIID subunit 3 [K14650]

Name of this pathway: Basal transcription factors - Epargyreus clarus
KEGG pathway eclr03022
Class: Genetic Information Processing > Transcription
